Organism: Siccibacter turicensis. Proteins placed by automatic annotation (unreviewed entries).

Member: anhydro-N-acetylmuramic acid kinase (EC 2.7.1.170). Genes: anmK (C7G83_16150, A0A2P8VG74)
  1,6-anhydro-N-acetyl-beta-muramate + ATP + H2O = N-acetyl-D-muramate 6-phosphate + ADP + H(+) [RHEA:24952]
Member: N-acetylmuramic acid 6-phosphate etherase (EC 4.2.1.126). Genes: murQ (C7G83_09960, A0A2P8VIU4)
  N-acetyl-D-muramate 6-phosphate + H2O = N-acetyl-D-glucosamine 6-phosphate + (R)-lactate [RHEA:26410]

Pathway: 1,6-anhydro-N-acetylmuramate degradation (amino-sugar metabolism) in Siccibacter turicensis.
